Organism: Spiroplasma diminutum CUAS-1. Proteins placed by automatic annotation (unreviewed entries).

Sub-pathway: CTP from cytidine
Step 1 of 3: uridine/cytidine kinase (EC 2.7.1.48). Genes: udk (SDIMI_v3c03850, S5LWC6)
  uridine + ATP = UMP + ADP + H(+) [RHEA:16825]
  cytidine + ATP = CMP + ADP + H(+) [RHEA:24674]

Pathway: CTP biosynthesis via salvage pathway (pyrimidine metabolism) in Spiroplasma diminutum CUAS-1.
